Coenzyme F420 biosynthesis in Actinoplanes missouriensis 431

Class: Cofactor biosynthesis. Proteins placed by automatic annotation (unreviewed entries).

Member: phosphoenolpyruvate guanylyltransferase (EC 2.7.7.105). Genes: fbiD (AMIS_70890, I0HH22)
  phosphoenolpyruvate + GTP + H(+) = enolpyruvoyl-2-diphospho-5'-guanosine + diphosphate [RHEA:30519]
